Organism: Xenorhabdus japonica. Proteins placed by automatic annotation (unreviewed entries).

Sub-pathway: CTP from cytidine
Step 1 of 3: uridine/cytidine kinase (EC 2.7.1.48). Genes: udk (SAMN05421579_13511, A0A1I5D623)
  cytidine + ATP = CMP + ADP + H(+) [RHEA:24674]
  uridine + ATP = UMP + ADP + H(+) [RHEA:16825]

Pathway: CTP biosynthesis via salvage pathway (pyrimidine metabolism) in Xenorhabdus japonica.
